Organism: Dromaius novaehollandiae. Proteins placed by automatic annotation (unreviewed entries).

Sub-pathway: D-fructose 6-phosphate from N-acetylneuraminate
Step 4 of 5: N-acetylglucosamine-6-phosphate deacetylase (EC 3.5.1.25). Genes: AMDHD2 (A0A7K9B6Z9)
  N-acetyl-D-glucosamine 6-phosphate + H2O = D-glucosamine 6-phosphate + acetate [RHEA:22936]

Pathway: N-acetylneuraminate degradation (amino-sugar metabolism) in Dromaius novaehollandiae.
